CDP-diacylglycerol biosynthesis in Lactococcus lactis subsp. lactis Il1403

Class: Phospholipid metabolism. Proteins placed by automatic annotation (unreviewed entries).

Sub-pathway: CDP-diacylglycerol from sn-glycerol 3-phosphate
Step 3 of 3: phosphatidate cytidylyltransferase (EC 2.7.7.41). Genes: cdsA (L182799, Q9CDT2)
  a 1,2-diacyl-sn-glycero-3-phosphate + CTP + H(+) = a CDP-1,2-diacyl-sn-glycerol + diphosphate [RHEA:16229]
